Glutathione metabolism in Corynebacterium wankanglinii
Subsystem of 2735136.5 (emmamglass/ProbioticsAndWomensHealth), a genome-scale metabolic model of Corynebacterium wankanglinii. It holds 5 reactions and 7 genes.
The model file names no subsystems; reactions are grouped by the subsystem or pathway that their identifiers have in BiGG, VMH, KEGG or MetaCyc, so a group may be only a fragment of its pathway.
The model names genes by KEGG entries, such as cuv:CUREI_09010. These are probably homologs, not this organism's own genes.

1. Cytosol Aminopeptidase (rxn31689_c), EC 3.4.11.1, 3.4.11.2, 3.4.11.23
   R-S-Cysteinylglycine + H2O ⇌ R-S-Alanine + Glycine  (cytosol)
   Genes: cuv:CUREI_09010 or mxa:MXAN_0644 or cuv:CUREI_08095

2. L-cysteinylglycine dipeptidase (rxn32991_c), EC 3.4.11.1, 3.4.11.2, 3.4.11.23
   Cys-Gly + H2O ⇌ Glycine + L-Cysteine  (cytosol)
   Genes: cuv:CUREI_09010 or mxa:MXAN_0644 or cuv:CUREI_08095

3. Gamma-Glutamylcysteine Synthetase (rxn27893_c), EC 6.3.2.2
   ATP + L-Glutamate + L-Cysteine → gamma-Glutamylcysteine + ADP + Phosphate + H+  (cytosol)
   Genes: cuv:CUREI_09910 or rha:RHA1_ro04240

4. Isocitrate Dehydrogenase (Nadp+) (rxn33806_c), EC 1.1.1.42
   NADP + Isocitrate → NADPH + CO2 + 2-Oxoglutarate  (cytosol)
   Genes: cuv:CUREI_02130

5. S-adenosylmethioninamine:cadaverine 3-aminopropyltransferase (rxn12049_c), EC 2.5.1.16
   Cadaverine + S-Adenosylmethioninamine ⇌ Aminopropylcadaverine + H+ + 5-Methylthioadenosine  (cytosol)
   Genes: tco:Theco_1036

Genes: cuv:CUREI_09010, mxa:MXAN_0644, cuv:CUREI_08095, cuv:CUREI_09910, rha:RHA1_ro04240, cuv:CUREI_02130, tco:Theco_1036